MapMan bin: Photosynthesis > photophosphorylation > photosystem II > repair and reassembly cycle > photoprotective factor (MPH1)
Species: Vaccinium macrocarpon
Database: MapMan bin assignment (PLAZA 5.0)
Identifier: 1.1.1.4.5
Parent bin: Photosynthesis > photophosphorylation > photosystem II > repair and reassembly cycle

Genes assigned to this bin (1):
- vmacro20585
